DCAR_005319 targets (part 2 of 2)
Daucus carota, PlantRegMap

Method: promoter scan with the factor's binding motif, no further support

Genes with the motif in their promoter, continued:
DCAR_016384, DCAR_016387, DCAR_016388, DCAR_016390, DCAR_016406, DCAR_016409, DCAR_016412, DCAR_016420, DCAR_016424, DCAR_016444, DCAR_016459, DCAR_016467, DCAR_016475, DCAR_016489, DCAR_016495, DCAR_016499, DCAR_016516, DCAR_016521, DCAR_016528, DCAR_016534, DCAR_016554, DCAR_016563, DCAR_016566, DCAR_016568, DCAR_016569,
DCAR_016591, DCAR_016605, DCAR_016624, DCAR_016633, DCAR_016641, DCAR_016642, DCAR_016651, DCAR_016652, DCAR_016688, DCAR_016702, DCAR_016703, DCAR_016708, DCAR_016709, DCAR_016737, DCAR_016758, DCAR_016779, DCAR_016794, DCAR_016797, DCAR_016800, DCAR_016816, DCAR_016832, DCAR_016833, DCAR_016850, DCAR_016876, DCAR_016888,
DCAR_016894, DCAR_016905, DCAR_016907, DCAR_016913, DCAR_016928, DCAR_016934, DCAR_016950, DCAR_016962, DCAR_016964, DCAR_016966, DCAR_016970, DCAR_016975, DCAR_016977, DCAR_016999, DCAR_017008, DCAR_017013, DCAR_017015, DCAR_017021, DCAR_017036, DCAR_017060, DCAR_017084, DCAR_017107, DCAR_017109, DCAR_017114, DCAR_017117,
DCAR_017124, DCAR_017128, DCAR_017133, DCAR_017157, DCAR_017158, DCAR_017168, DCAR_017175, DCAR_017186, DCAR_017188, DCAR_017190, DCAR_017192, DCAR_017197, DCAR_017206, DCAR_017208, DCAR_017213, DCAR_017214, DCAR_017223, DCAR_017224, DCAR_017230, DCAR_017242, DCAR_017246, DCAR_017258, DCAR_017259, DCAR_017272, DCAR_017277,
DCAR_017292, DCAR_017295, DCAR_017305, DCAR_017313, DCAR_017319, DCAR_017351, DCAR_017356, DCAR_017382, DCAR_017384, DCAR_017386, DCAR_017392, DCAR_017395, DCAR_017397, DCAR_017411, DCAR_017412, DCAR_017450, DCAR_017454, DCAR_017462, DCAR_017469, DCAR_017472, DCAR_017480, DCAR_017498, DCAR_017501, DCAR_017504, DCAR_017512,
DCAR_017516, DCAR_017529, DCAR_017561, DCAR_017578, DCAR_017580, DCAR_017591, DCAR_017593, DCAR_017594, DCAR_017611, DCAR_017622, DCAR_017635, DCAR_017641, DCAR_017673, DCAR_017688, DCAR_017706, DCAR_017711, DCAR_017719, DCAR_017729, DCAR_017735, DCAR_017743, DCAR_017760, DCAR_017763, DCAR_017765, DCAR_017767, DCAR_017768,
DCAR_017771, DCAR_017773, DCAR_017779, DCAR_017781, DCAR_017788, DCAR_017791, DCAR_017792, DCAR_017802, DCAR_017805, DCAR_017807, DCAR_017810, DCAR_017816, DCAR_017849, DCAR_017867, DCAR_017872, DCAR_017882, DCAR_017887, DCAR_017908, DCAR_017911, DCAR_017915, DCAR_017917, DCAR_017925, DCAR_017932, DCAR_017934, DCAR_017940,
DCAR_017947, DCAR_017957, DCAR_017969, DCAR_017970, DCAR_017973, DCAR_017976, DCAR_017980, DCAR_017985, DCAR_017987, DCAR_018001, DCAR_018040, DCAR_018056, DCAR_018057, DCAR_018097, DCAR_018100, DCAR_018113, DCAR_018116, DCAR_018127, DCAR_018134, DCAR_018135, DCAR_018138, DCAR_018141, DCAR_018145, DCAR_018153, DCAR_018156,
DCAR_018177, DCAR_018184, DCAR_018192, DCAR_018199, DCAR_018200, DCAR_018216, DCAR_018232, DCAR_018236, DCAR_018240, DCAR_018244, DCAR_018252, DCAR_018257, DCAR_018279, DCAR_018286, DCAR_018307, DCAR_018313, DCAR_018327, DCAR_018330, DCAR_018332, DCAR_018334, DCAR_018338, DCAR_018340, DCAR_018341, DCAR_018342, DCAR_018346,
DCAR_018347, DCAR_018368, DCAR_018370, DCAR_018371, DCAR_018380, DCAR_018381, DCAR_018401, DCAR_018407, DCAR_018409, DCAR_018412, DCAR_018482, DCAR_018501, DCAR_018502, DCAR_018514, DCAR_018515, DCAR_018541, DCAR_018547, DCAR_018552, DCAR_018589, DCAR_018597, DCAR_018603, DCAR_018626, DCAR_018634, DCAR_018643, DCAR_018654,
DCAR_018655, DCAR_018658, DCAR_018680, DCAR_018689, DCAR_018691, DCAR_018700, DCAR_018705, DCAR_018722, DCAR_018738, DCAR_018747, DCAR_018750, DCAR_018753, DCAR_018763, DCAR_018769, DCAR_018805, DCAR_018811, DCAR_018813, DCAR_018845, DCAR_018849, DCAR_018855, DCAR_018856, DCAR_018873, DCAR_018886, DCAR_018901, DCAR_018903,
DCAR_018907, DCAR_018918, DCAR_018919, DCAR_018936, DCAR_018942, DCAR_018952, DCAR_018961, DCAR_018973, DCAR_018977, DCAR_018989, DCAR_018993, DCAR_019007, DCAR_019042, DCAR_019049, DCAR_019072, DCAR_019086, DCAR_019088, DCAR_019089, DCAR_019097, DCAR_019098, DCAR_019102, DCAR_019123, DCAR_019125, DCAR_019129, DCAR_019148,
DCAR_019149, DCAR_019150, DCAR_019204, DCAR_019228, DCAR_019248, DCAR_019255, DCAR_019270, DCAR_019283, DCAR_019284, DCAR_019302, DCAR_019303, DCAR_019311, DCAR_019342, DCAR_019345, DCAR_019347, DCAR_019375, DCAR_019380, DCAR_019384, DCAR_019406, DCAR_019412, DCAR_019424, DCAR_019442, DCAR_019444, DCAR_019461, DCAR_019465,
DCAR_019484, DCAR_019506, DCAR_019507, DCAR_019517, DCAR_019527, DCAR_019533, DCAR_019538, DCAR_019540, DCAR_019557, DCAR_019568, DCAR_019587, DCAR_019595, DCAR_019596, DCAR_019647, DCAR_019666, DCAR_019667, DCAR_019671, DCAR_019681, DCAR_019683, DCAR_019709, DCAR_019739, DCAR_019753, DCAR_019758, DCAR_019763, DCAR_019766,
DCAR_019768, DCAR_019784, DCAR_019792, DCAR_019802, DCAR_019803, DCAR_019815, DCAR_019823, DCAR_019835, DCAR_019845, DCAR_019848, DCAR_019856, DCAR_019877, DCAR_019881, DCAR_019899, DCAR_019922, DCAR_019925, DCAR_019928, DCAR_019961, DCAR_019977, DCAR_019988, DCAR_020006, DCAR_020030, DCAR_020047, DCAR_020057, DCAR_020059,
DCAR_020065, DCAR_020073, DCAR_020078, DCAR_020079, DCAR_020082, DCAR_020083, DCAR_020086, DCAR_020092, DCAR_020115, DCAR_020118, DCAR_020129, DCAR_020145, DCAR_020146, DCAR_020158, DCAR_020169, DCAR_020176, DCAR_020194, DCAR_020195, DCAR_020240, DCAR_020245, DCAR_020261, DCAR_020272, DCAR_020276, DCAR_020285, DCAR_020294,
DCAR_020301, DCAR_020315, DCAR_020324, DCAR_020331, DCAR_020343, DCAR_020351, DCAR_020352, DCAR_020355, DCAR_020356, DCAR_020360, DCAR_020362, DCAR_020365, DCAR_020378, DCAR_020412, DCAR_020418, DCAR_020431, DCAR_020432, DCAR_020442, DCAR_020447, DCAR_020449, DCAR_020456, DCAR_020460, DCAR_020462, DCAR_020464, DCAR_020481,
DCAR_020484, DCAR_020485, DCAR_020508, DCAR_020511, DCAR_020526, DCAR_020529, DCAR_020532, DCAR_020535, DCAR_020538, DCAR_020540, DCAR_020543, DCAR_020547, DCAR_020549, DCAR_020575, DCAR_020588, DCAR_020598, DCAR_020604, DCAR_020610, DCAR_020617, DCAR_020620, DCAR_020632, DCAR_020633, DCAR_020636, DCAR_020641, DCAR_020643,
DCAR_020645, DCAR_020648, DCAR_020662, DCAR_020667, DCAR_020678, DCAR_020685, DCAR_020696, DCAR_020704, DCAR_020708, DCAR_020713, DCAR_020723, DCAR_020724, DCAR_020741, DCAR_020747, DCAR_020757, DCAR_020764, DCAR_020773, DCAR_020776, DCAR_020779, DCAR_020781, DCAR_020811, DCAR_020812, DCAR_020813, DCAR_020825, DCAR_020832,
DCAR_020833, DCAR_020842, DCAR_020870, DCAR_020892, DCAR_020894, DCAR_020902, DCAR_020903, DCAR_020913, DCAR_020915, DCAR_020919, DCAR_020920, DCAR_020922, DCAR_020925, DCAR_020935, DCAR_020936, DCAR_020956, DCAR_020961, DCAR_020973, DCAR_020978, DCAR_020982, DCAR_020984, DCAR_020997, DCAR_021002, DCAR_021006, DCAR_021015,
DCAR_021016, DCAR_021033, DCAR_021046, DCAR_021050, DCAR_021054, DCAR_021060, DCAR_021067, DCAR_021069, DCAR_021075, DCAR_021083, DCAR_021085, DCAR_021086, DCAR_021087, DCAR_021120, DCAR_021151, DCAR_021154, DCAR_021157, DCAR_021169, DCAR_021177, DCAR_021213, DCAR_021218, DCAR_021236, DCAR_021249, DCAR_021254, DCAR_021261,
DCAR_021265, DCAR_021270, DCAR_021280, DCAR_021287, DCAR_021291, DCAR_021305, DCAR_021326, DCAR_021328, DCAR_021346, DCAR_021354, DCAR_021365, DCAR_021368, DCAR_021388, DCAR_021408, DCAR_021412, DCAR_021420, DCAR_021424, DCAR_021427, DCAR_021436, DCAR_021437, DCAR_021441, DCAR_021448, DCAR_021450, DCAR_021459, DCAR_021460,
DCAR_021474, DCAR_021476, DCAR_021482, DCAR_021488, DCAR_021495, DCAR_021507, DCAR_021521, DCAR_021536, DCAR_021547, DCAR_021560, DCAR_021561, DCAR_021569, DCAR_021571, DCAR_021576, DCAR_021590, DCAR_021592, DCAR_021594, DCAR_021597, DCAR_021603, DCAR_021609, DCAR_021617, DCAR_021619, DCAR_021621, DCAR_021624, DCAR_021632,
DCAR_021636, DCAR_021638, DCAR_021640, DCAR_021659, DCAR_021664, DCAR_021678, DCAR_021680, DCAR_021686, DCAR_021692, DCAR_021695, DCAR_021721, DCAR_021725, DCAR_021731, DCAR_021732, DCAR_021736, DCAR_021739, DCAR_021740, DCAR_021744, DCAR_021763, DCAR_021764, DCAR_021771, DCAR_021774, DCAR_021780, DCAR_021789, DCAR_021810,
DCAR_021814, DCAR_021818, DCAR_021825, DCAR_021828, DCAR_021843, DCAR_021851, DCAR_021853, DCAR_021872, DCAR_021875, DCAR_021876, DCAR_021880, DCAR_021884, DCAR_021888, DCAR_021889, DCAR_021896, DCAR_021905, DCAR_021906, DCAR_021916, DCAR_021917, DCAR_021932, DCAR_021946, DCAR_021963, DCAR_021989, DCAR_021993, DCAR_021997,
DCAR_022015, DCAR_022016, DCAR_022029, DCAR_022031, DCAR_022039, DCAR_022047, DCAR_022068, DCAR_022072, DCAR_022078, DCAR_022103, DCAR_022112, DCAR_022116, DCAR_022125, DCAR_022135, DCAR_022140, DCAR_022142, DCAR_022143, DCAR_022150, DCAR_022167, DCAR_022171, DCAR_022172, DCAR_022174, DCAR_022175, DCAR_022194, DCAR_022228,
DCAR_022273, DCAR_022320, DCAR_022336, DCAR_022339, DCAR_022345, DCAR_022359, DCAR_022363, DCAR_022365, DCAR_022385, DCAR_022386, DCAR_022392, DCAR_022427, DCAR_022440, DCAR_022445, DCAR_022451, DCAR_022455, DCAR_022492, DCAR_022513, DCAR_022530, DCAR_022557, DCAR_022563, DCAR_022583, DCAR_022593, DCAR_022596, DCAR_022614,
DCAR_022616, DCAR_022619, DCAR_022664, DCAR_022687, DCAR_022688, DCAR_022689, DCAR_022700, DCAR_022712, DCAR_022723, DCAR_022751, DCAR_022752, DCAR_022756, DCAR_022767, DCAR_022768, DCAR_022769, DCAR_022780, DCAR_022781, DCAR_022810, DCAR_022831, DCAR_022836, DCAR_022841, DCAR_022852, DCAR_022860, DCAR_022869, DCAR_022874,
DCAR_022894, DCAR_022900, DCAR_022906, DCAR_022909, DCAR_022910, DCAR_022914, DCAR_022923, DCAR_022935, DCAR_022948, DCAR_022962, DCAR_022980, DCAR_022996, DCAR_023004, DCAR_023005, DCAR_023008, DCAR_023032, DCAR_023034, DCAR_023036, DCAR_023037, DCAR_023039, DCAR_023041, DCAR_023078, DCAR_023086, DCAR_023088, DCAR_023091,
DCAR_023092, DCAR_023116, DCAR_023125, DCAR_023133, DCAR_023146, DCAR_023159, DCAR_023163, DCAR_023182, DCAR_023198, DCAR_023221, DCAR_023226, DCAR_023251, DCAR_023254, DCAR_023272, DCAR_023278, DCAR_023282, DCAR_023287, DCAR_023299, DCAR_023302, DCAR_023303, DCAR_023332, DCAR_023334, DCAR_023338, DCAR_023347, DCAR_023353,
DCAR_023359, DCAR_023368, DCAR_023369, DCAR_023371, DCAR_023379, DCAR_023389, DCAR_023404, DCAR_023409, DCAR_023413, DCAR_023415, DCAR_023420, DCAR_023425, DCAR_023428, DCAR_023440, DCAR_023457, DCAR_023461, DCAR_023464, DCAR_023483, DCAR_023487, DCAR_023494, DCAR_023510, DCAR_023521, DCAR_023522, DCAR_023524, DCAR_023539,
DCAR_023540, DCAR_023543, DCAR_023558, DCAR_023573, DCAR_023574, DCAR_023589, DCAR_023592, DCAR_023602, DCAR_023612, DCAR_023613, DCAR_023617, DCAR_023619, DCAR_023622, DCAR_023668, DCAR_023678, DCAR_023679, DCAR_023686, DCAR_023705, DCAR_023722, DCAR_023726, DCAR_023730, DCAR_023782, DCAR_023793, DCAR_023809, DCAR_023823,
DCAR_023826, DCAR_023831, DCAR_023839, DCAR_023856, DCAR_023873, DCAR_023875, DCAR_023880, DCAR_023890, DCAR_023897, DCAR_023921, DCAR_023959, DCAR_023960, DCAR_023962, DCAR_023990, DCAR_024003, DCAR_024008, DCAR_024020, DCAR_024041, DCAR_024042, DCAR_024049, DCAR_024062, DCAR_024066, DCAR_024068, DCAR_024081, DCAR_024084,
DCAR_024088, DCAR_024092, DCAR_024097, DCAR_024098, DCAR_024136, DCAR_024152, DCAR_024162, DCAR_024163, DCAR_024186, DCAR_024199, DCAR_024200, DCAR_024235, DCAR_024242, DCAR_024244, DCAR_024245, DCAR_024248, DCAR_024257, DCAR_024262, DCAR_024264, DCAR_024277, DCAR_024281, DCAR_024352, DCAR_024358, DCAR_024367, DCAR_024368,
DCAR_024386, DCAR_024388, DCAR_024391, DCAR_024401, DCAR_024436, DCAR_024441, DCAR_024449, DCAR_024475, DCAR_024477, DCAR_024485, DCAR_024489, DCAR_024507, DCAR_024531, DCAR_024533, DCAR_024534, DCAR_024535, DCAR_024540, DCAR_024548, DCAR_024572, DCAR_024582, DCAR_024585, DCAR_024600, DCAR_024604, DCAR_024613, DCAR_024619,
DCAR_024627, DCAR_024630, DCAR_024636, DCAR_024639, DCAR_024647, DCAR_024657, DCAR_024659, DCAR_024660, DCAR_024665, DCAR_024678, DCAR_024679, DCAR_024687, DCAR_024697, DCAR_024699, DCAR_024710, DCAR_024712, DCAR_024713, DCAR_024715, DCAR_024719, DCAR_024729, DCAR_024733, DCAR_024734, DCAR_024747, DCAR_024749, DCAR_024750,
DCAR_024760, DCAR_024765, DCAR_024768, DCAR_024773, DCAR_024779, DCAR_024784, DCAR_024788, DCAR_024790, DCAR_024793, DCAR_024805, DCAR_024811, DCAR_024831, DCAR_024835, DCAR_024842, DCAR_024848, DCAR_024849, DCAR_024851, DCAR_024857, DCAR_024862, DCAR_024871, DCAR_024878, DCAR_024886, DCAR_024892, DCAR_024893, DCAR_024904,
DCAR_024911, DCAR_024916, DCAR_024943, DCAR_024956, DCAR_024958, DCAR_024962, DCAR_024969, DCAR_024976, DCAR_024982, DCAR_024990, DCAR_024996, DCAR_025000, DCAR_025002, DCAR_025006, DCAR_025025, DCAR_025028, DCAR_025030, DCAR_025036, DCAR_025051, DCAR_025060, DCAR_025075, DCAR_025099, DCAR_025100, DCAR_025101, DCAR_025102,
DCAR_025116, DCAR_025147, DCAR_025162, DCAR_025185, DCAR_025186, DCAR_025188, DCAR_025190, DCAR_025194, DCAR_025196, DCAR_025214, DCAR_025216, DCAR_025220, DCAR_025222, DCAR_025226, DCAR_025236, DCAR_025247, DCAR_025257, DCAR_025290, DCAR_025291, DCAR_025305, DCAR_025321, DCAR_025323, DCAR_025330, DCAR_025331, DCAR_025334,
DCAR_025346, DCAR_025354, DCAR_025357, DCAR_025358, DCAR_025361, DCAR_025380, DCAR_025391, DCAR_025397, DCAR_025413, DCAR_025422, DCAR_025431, DCAR_025441, DCAR_025450, DCAR_025453, DCAR_025469, DCAR_025485, DCAR_025505, DCAR_025512, DCAR_025519, DCAR_025528, DCAR_025538, DCAR_025545, DCAR_025556, DCAR_025562, DCAR_025568,
DCAR_025569, DCAR_025581, DCAR_025585, DCAR_025586, DCAR_025587, DCAR_025590, DCAR_025621, DCAR_025626, DCAR_025638, DCAR_025647, DCAR_025648, DCAR_025649, DCAR_025684, DCAR_025719, DCAR_025720, DCAR_025721, DCAR_025725, DCAR_025741, DCAR_025746, DCAR_025748, DCAR_025752, DCAR_025756, DCAR_025757, DCAR_025758, DCAR_025762,
DCAR_025764, DCAR_025770, DCAR_025778, DCAR_025785, DCAR_025787, DCAR_025792, DCAR_025793, DCAR_025797, DCAR_025799, DCAR_025801, DCAR_025807, DCAR_025814, DCAR_025816, DCAR_025828, DCAR_025833, DCAR_025838, DCAR_025860, DCAR_025864, DCAR_025871, DCAR_025880, DCAR_025885, DCAR_025891, DCAR_025899, DCAR_025905, DCAR_025906,
DCAR_025921, DCAR_025926, DCAR_025928, DCAR_025932, DCAR_025975, DCAR_025982, DCAR_026006, DCAR_026018, DCAR_026031, DCAR_026032, DCAR_026036, DCAR_026061, DCAR_026063, DCAR_026085, DCAR_026116, DCAR_026121, DCAR_026122, DCAR_026124, DCAR_026131, DCAR_026132, DCAR_026137, DCAR_026140, DCAR_026160, DCAR_026172, DCAR_026202,
DCAR_026208, DCAR_026230, DCAR_026250, DCAR_026266, DCAR_026289, DCAR_026291, DCAR_026320, DCAR_026338, DCAR_026342, DCAR_026345, DCAR_026362, DCAR_026372, DCAR_026383, DCAR_026391, DCAR_026408, DCAR_026410, DCAR_026412, DCAR_026425, DCAR_026442, DCAR_026443, DCAR_026455, DCAR_026456, DCAR_026465, DCAR_026489, DCAR_026531,
DCAR_026538, DCAR_026554, DCAR_026558, DCAR_026560, DCAR_026561, DCAR_026574, DCAR_026608, DCAR_026609, DCAR_026624, DCAR_026630, DCAR_026632, DCAR_026636, DCAR_026647, DCAR_026649, DCAR_026667, DCAR_026675, DCAR_026691, DCAR_026695, DCAR_026705, DCAR_026712, DCAR_026715, DCAR_026719, DCAR_026752, DCAR_026753, DCAR_026772,
DCAR_026777, DCAR_026787, DCAR_026799, DCAR_026814, DCAR_026816, DCAR_026822, DCAR_026828, DCAR_026829, DCAR_026831, DCAR_026843, DCAR_026853, DCAR_026894, DCAR_026900, DCAR_026909, DCAR_026911, DCAR_026916, DCAR_026926, DCAR_026929, DCAR_026949, DCAR_026952, DCAR_026977, DCAR_026988, DCAR_026995, DCAR_027001, DCAR_027026,
DCAR_027053, DCAR_027059, DCAR_027085, DCAR_027088, DCAR_027096, DCAR_027106, DCAR_027111, DCAR_027117, DCAR_027127, DCAR_027146, DCAR_027154, DCAR_027156, DCAR_027167, DCAR_027168, DCAR_027170, DCAR_027197, DCAR_027199, DCAR_027204, DCAR_027208, DCAR_027213, DCAR_027222, DCAR_027226, DCAR_027234, DCAR_027238, DCAR_027245,
DCAR_027251, DCAR_027261, DCAR_027262, DCAR_027291, DCAR_027311, DCAR_027315, DCAR_027318, DCAR_027320, DCAR_027327, DCAR_027351, DCAR_027372, DCAR_027383, DCAR_027386, DCAR_027391, DCAR_027401, DCAR_027432, DCAR_027472, DCAR_027491, DCAR_027497, DCAR_027504, DCAR_027505, DCAR_027510, DCAR_027517, DCAR_027533, DCAR_027537,
DCAR_027544, DCAR_027545, DCAR_027548, DCAR_027549, DCAR_027572, DCAR_027583, DCAR_027584, DCAR_027595, DCAR_027609, DCAR_027610, DCAR_027612, DCAR_027619, DCAR_027630, DCAR_027633, DCAR_027634, DCAR_027665, DCAR_027666, DCAR_027677, DCAR_027684, DCAR_027699, DCAR_027700, DCAR_027715, DCAR_027721, DCAR_027722, DCAR_027733,
DCAR_027740, DCAR_027742, DCAR_027743, DCAR_027766, DCAR_027775, DCAR_027822, DCAR_027825, DCAR_027827, DCAR_027831, DCAR_027836, DCAR_027841, DCAR_027851, DCAR_027863, DCAR_027883, DCAR_027898, DCAR_027899, DCAR_027915, DCAR_027944, DCAR_027945, DCAR_027947, DCAR_027965, DCAR_027970, DCAR_027971, DCAR_027978, DCAR_027991,
DCAR_028019, DCAR_028028, DCAR_028045, DCAR_028050, DCAR_028053, DCAR_028058, DCAR_028060, DCAR_028077, DCAR_028092, DCAR_028119, DCAR_028123, DCAR_028124, DCAR_028129, DCAR_028133, DCAR_028142, DCAR_028145, DCAR_028187, DCAR_028194, DCAR_028196, DCAR_028199, DCAR_028206, DCAR_028214, DCAR_028217, DCAR_028220, DCAR_028223,
DCAR_028225, DCAR_028233, DCAR_028246, DCAR_028273, DCAR_028288, DCAR_028294, DCAR_028299, DCAR_028305, DCAR_028314, DCAR_028318, DCAR_028326, DCAR_028341, DCAR_028364, DCAR_028375, DCAR_028380, DCAR_028381, DCAR_028393, DCAR_028396, DCAR_028399, DCAR_028408, DCAR_028413, DCAR_028418, DCAR_028423, DCAR_028425, DCAR_028426,
DCAR_028455, DCAR_028460, DCAR_028465, DCAR_028466, DCAR_028468, DCAR_028476, DCAR_028500, DCAR_028501, DCAR_028530, DCAR_028534, DCAR_028536, DCAR_028544, DCAR_028550, DCAR_028562, DCAR_028587, DCAR_028610, DCAR_028611, DCAR_028615, DCAR_028629, DCAR_028649, DCAR_028650, DCAR_028651, DCAR_028663, DCAR_028666, DCAR_028678,
DCAR_028691, DCAR_028696, DCAR_028699, DCAR_028703, DCAR_028717, DCAR_028720, DCAR_028742, DCAR_028755, DCAR_028758, DCAR_028773, DCAR_028776, DCAR_028787, DCAR_028798, DCAR_028820, DCAR_028838, DCAR_028845, DCAR_028851, DCAR_028852, DCAR_028855, DCAR_028858, DCAR_028868, DCAR_028888, DCAR_028889, DCAR_028893, DCAR_028894,
DCAR_028895, DCAR_028902, DCAR_028905, DCAR_028912, DCAR_028919, DCAR_028973, DCAR_028987, DCAR_028991, DCAR_029001, DCAR_029005, DCAR_029012, DCAR_029015, DCAR_029032, DCAR_029034, DCAR_029041, DCAR_029047, DCAR_029049, DCAR_029055, DCAR_029061, DCAR_029068, DCAR_029076, DCAR_029111, DCAR_029126, DCAR_029144, DCAR_029148,
DCAR_029167, DCAR_029179, DCAR_029182, DCAR_029186, DCAR_029191, DCAR_029205, DCAR_029212, DCAR_029235, DCAR_029261, DCAR_029283, DCAR_029285, DCAR_029286, DCAR_029291, DCAR_029300, DCAR_029302, DCAR_029340, DCAR_029356, DCAR_029368, DCAR_029370, DCAR_029412, DCAR_029415, DCAR_029425, DCAR_029432, DCAR_029439, DCAR_029450,
DCAR_029461, DCAR_029466, DCAR_029469, DCAR_029471, DCAR_029489, DCAR_029490, DCAR_029492, DCAR_029513, DCAR_029514, DCAR_029516, DCAR_029523, DCAR_029525, DCAR_029526, DCAR_029552, DCAR_029555, DCAR_029557, DCAR_029589, DCAR_029593, DCAR_029601, DCAR_029617, DCAR_029619, DCAR_029629, DCAR_029634, DCAR_029636, DCAR_029640,
DCAR_029649, DCAR_029652, DCAR_029656, DCAR_029658, DCAR_029660, DCAR_029682, DCAR_029684, DCAR_029720, DCAR_029723, DCAR_029732, DCAR_029805, DCAR_029806, DCAR_029828, DCAR_029838, DCAR_029848, DCAR_029853, DCAR_029871, DCAR_029885, DCAR_029906, DCAR_029919, DCAR_029924, DCAR_029925, DCAR_029940, DCAR_029941, DCAR_029952,
DCAR_029970, DCAR_029978, DCAR_029982, DCAR_030003, DCAR_030041, DCAR_030043, DCAR_030046, DCAR_030051, DCAR_030065, DCAR_030069, DCAR_030070, DCAR_030071, DCAR_030074, DCAR_030081, DCAR_030086, DCAR_030092, DCAR_030095, DCAR_030096, DCAR_030101, DCAR_030111, DCAR_030131, DCAR_030140, DCAR_030141, DCAR_030153, DCAR_030169,
DCAR_030172, DCAR_030181, DCAR_030197, DCAR_030207, DCAR_030213, DCAR_030220, DCAR_030224, DCAR_030235, DCAR_030238, DCAR_030258, DCAR_030259, DCAR_030269, DCAR_030281, DCAR_030293, DCAR_030295, DCAR_030306, DCAR_030320, DCAR_030321, DCAR_030322, DCAR_030360, DCAR_030371, DCAR_030393, DCAR_030398, DCAR_030419, DCAR_030422,
DCAR_030445, DCAR_030446, DCAR_030449, DCAR_030488, DCAR_030502, DCAR_030512, DCAR_030520, DCAR_030522, DCAR_030529, DCAR_030565, DCAR_030610, DCAR_030637, DCAR_030648, DCAR_030649, DCAR_030650, DCAR_030651, DCAR_030652, DCAR_030665, DCAR_030670, DCAR_030675, DCAR_030681, DCAR_030688, DCAR_030710, DCAR_030735, DCAR_030736,
DCAR_030754, DCAR_030760, DCAR_030786, DCAR_030788, DCAR_030805, DCAR_030812, DCAR_030823, DCAR_030826, DCAR_030833, DCAR_030834, DCAR_030837, DCAR_030843, DCAR_030855, DCAR_030858, DCAR_030877, DCAR_030892, DCAR_030919, DCAR_030923, DCAR_030924, DCAR_030935, DCAR_030943, DCAR_030955, DCAR_030977, DCAR_030987, DCAR_030990,
DCAR_030994, DCAR_030995, DCAR_030996, DCAR_031015, DCAR_031017, DCAR_031024, DCAR_031027, DCAR_031028, DCAR_031042, DCAR_031061, DCAR_031069, DCAR_031072, DCAR_031075, DCAR_031080, DCAR_031087, DCAR_031090, DCAR_031093, DCAR_031094, DCAR_031095, DCAR_031098, DCAR_031113, DCAR_031151, DCAR_031160, DCAR_031184, DCAR_031185,
DCAR_031188, DCAR_031207, DCAR_031208, DCAR_031211, DCAR_031240, DCAR_031249, DCAR_031274, DCAR_031283, DCAR_031284, DCAR_031302, DCAR_031305, DCAR_031314, DCAR_031326, DCAR_031339, DCAR_031341, DCAR_031350, DCAR_031385, DCAR_031424, DCAR_031430, DCAR_031435, DCAR_031483, DCAR_031491, DCAR_031542, DCAR_031564, DCAR_031565,
DCAR_031571, DCAR_031588, DCAR_031589, DCAR_031593, DCAR_031594, DCAR_031624, DCAR_031644, DCAR_031664, DCAR_031673, DCAR_031683, DCAR_031710, DCAR_031712, DCAR_031727, DCAR_031730, DCAR_031737, DCAR_031743, DCAR_031792, DCAR_031801, DCAR_031809, DCAR_031810, DCAR_031833, DCAR_031860, DCAR_031871, DCAR_031908, DCAR_031912,
DCAR_031919, DCAR_031935, DCAR_031944, DCAR_031954, DCAR_031981, DCAR_032005, DCAR_032026, DCAR_032051, DCAR_032082, DCAR_032083, DCAR_032088, DCAR_032090, DCAR_032128, DCAR_032131, DCAR_032136, DCAR_032172, DCAR_032217, DCAR_032223, DCAR_032237, DCAR_032240, DCAR_032261, DCAR_032268, DCAR_032317, DCAR_032328, DCAR_032329,
DCAR_032330, DCAR_032349, DCAR_032367, DCAR_032368, DCAR_032387, DCAR_032388, DCAR_032431, DCAR_032446, DCAR_032448, DCAR_032459, DCAR_032468, DCAR_032477, DCAR_032485, DCAR_032488, DCAR_032491, DCAR_032492, DCAR_032502, DCAR_032505, DCAR_032508, DCAR_032512, DCAR_032522, DCAR_032525, DCAR_032526, DCAR_032538, DCAR_032544
